Organism: Frankia alni ACN14a, genome GCF_000058485.1 (Actinomycetota); 7 of 8 orthologous groups of one pathway present.

- UbiE, Ubiquinone/menaquinone biosynthesis C-methylase UbiE/MenG (COG2226): FRAAL_RS00145 (WP_011601292.1, 243 aa), FRAAL_RS01335 (WP_011601558.1, 267 aa), FRAAL_RS03235 (WP_231861665.1, 281 aa), FRAAL_RS03680 (WP_041938792.1, 204 aa), FRAAL_RS04170 (WP_041938824.1, 256 aa), FRAAL_RS04430 (WP_011602255.1, 292 aa), FRAAL_RS05460 (WP_011602451.1, 237 aa), FRAAL_RS06990 (WP_011602806.1, 282 aa), FRAAL_RS08425 (WP_011603117.1, 161 aa), FRAAL_RS10825 (WP_011603635.1, 281 aa), FRAAL_RS10865 (WP_011603644.1, 277 aa), FRAAL_RS11135 (WP_041939152.1, 1653 aa), FRAAL_RS11270 (WP_050997086.1, 228 aa), FRAAL_RS12665 (WP_231861620.1, 212 aa), FRAAL_RS13545 (WP_011604249.1, 145 aa), FRAAL_RS15890 (WP_011604774.1, 283 aa), FRAAL_RS15915 (WP_011604779.1, 213 aa), FRAAL_RS16140 (WP_041939380.1, 229 aa), FRAAL_RS16170 (WP_011604840.1, 270 aa), FRAAL_RS16175 (WP_011604841.1, 221 aa), FRAAL_RS16525 (WP_011604916.1, 268 aa), FRAAL_RS18435 (WP_011605344.1, 271 aa), FRAAL_RS19430 (WP_011605564.1, 254 aa), FRAAL_RS20670 (WP_011605856.1, 253 aa), FRAAL_RS21340 (WP_011606006.1, 229 aa), FRAAL_RS21865 (WP_197537220.1, 298 aa), FRAAL_RS24170 (WP_083866911.1, 297 aa), FRAAL_RS26190 (WP_011607065.1, 262 aa), FRAAL_RS27805 (WP_157892243.1, 257 aa), FRAAL_RS29780 (WP_011607855.1, 195 aa)
- CypX, Cytochrome P450 (COG2124; EC 1.14.14.46): FRAAL_RS00925 (WP_011601460.1, 409 aa), FRAAL_RS02105 (WP_011601736.1, 428 aa), FRAAL_RS02690 (WP_050996990.1, 259 aa), FRAAL_RS11180 (WP_011603715.1, 415 aa), FRAAL_RS12630 (WP_011604040.1, 402 aa), FRAAL_RS13085 (WP_041939264.1, 400 aa), FRAAL_RS13385 (WP_011604210.1, 394 aa), FRAAL_RS13925 (WP_231861644.1, 426 aa), FRAAL_RS14040 (WP_011604361.1, 425 aa), FRAAL_RS14045 (WP_041939308.1, 421 aa), FRAAL_RS14055 (WP_157892094.1, 424 aa), FRAAL_RS14675 (WP_011604510.1, 395 aa), FRAAL_RS14740 (WP_011604524.1, 420 aa), FRAAL_RS15065 (WP_011604596.1, 443 aa), FRAAL_RS16755 (WP_011604963.1, 415 aa), FRAAL_RS17180 (WP_011605058.1, 407 aa), FRAAL_RS17580 (WP_011605142.1, 405 aa), FRAAL_RS17890 (WP_011605215.1, 395 aa), FRAAL_RS17925 (WP_041939445.1, 408 aa), FRAAL_RS18005 (WP_083867018.1, 422 aa), FRAAL_RS18390 (WP_011605333.1, 417 aa), FRAAL_RS23000 (WP_050997223.1, 429 aa), FRAAL_RS23915 (WP_041939715.1, 408 aa), FRAAL_RS34425 (WP_197537273.1, 370 aa), FRAAL_RS34650 (WP_011602704.1, 458 aa)
- BioF, 7-keto-8-aminopelargonate synthetase (COG0156; EC 2.3.1.47): FRAAL_RS26025 (WP_041939792.1, 437 aa), FRAAL_RS26140 (WP_231861357.1, 438 aa)
- BioA, Adenosylmethionine-8-amino-7-oxononanoate aminotransferase (COG0161; EC 2.6.1.62): FRAAL_RS10025 (WP_041940352.1, 421 aa)
- BioD, Dethiobiotin synthetase (COG0132; EC 6.3.3.3): FRAAL_RS26145 (WP_041939800.1, 238 aa)
- BioB, Biotin synthase (COG0502; EC 2.8.1.6): FRAAL_RS26150 (WP_085949729.1, 347 aa)
- BirA2, Biotin-protein ligase (COG0340; EC 6.3.4.15): FRAAL_RS05290 (WP_308204172.1, 318 aa)
Not found in this genome: BioW (COG1424)

Pathway or system: Biotin biosynthesis.
